Pathway: Phenylalanine metabolism - Duganella dendranthematis
KEGG pathway dug00360
Organism: Duganella dendranthematis (Prokaryotes > Bacteria > Betaproteobacteria > Duganella)
Derived from the reference map by orthology, which does not show that the pathway is active here.
Class: Metabolism > Amino acid metabolism

[Phenylacetate degradation, phenylaxetate => acetyl-CoA/succinyl-CoA (module M00878, partly present)]
(1) Phenylacetic acid => Phenylacetyl-CoA. ATP + Phenylacetic acid + CoA <=> AMP + Diphosphate + Phenylacetyl-CoA (R02539, EC 6.2.1.30). Catalysed by phenylacetate-CoA ligase: paaF (HH213_07020).
(2) Phenylacetyl-CoA => 2-(1,2-Epoxy-1,2-dihydrophenyl)acetyl-CoA. Phenylacetyl-CoA + Oxygen + NADPH + H+ <=> 2-(1,2-Epoxy-1,2-dihydrophenyl)acetyl-CoA + H2O + NADP+ (R09838, EC 1.14.13.149). Catalysed by ring-1,2-phenylacetyl-CoA epoxidase subunit PaaA: paaA (HH213_07060); ring-1,2-phenylacetyl-CoA epoxidase subunit PaaB: paaB (HH213_07055); ring-1,2-phenylacetyl-CoA epoxidase subunit PaaC: paaC (HH213_07050); ring-1,2-phenylacetyl-CoA epoxidase subunit PaaD: paaJ (HH213_07045); ring-1,2-phenylacetyl-CoA epoxidase subunit PaaE: paaK (HH213_07040).
(3) 2-(1,2-Epoxy-1,2-dihydrophenyl)acetyl-CoA <=> 2-Oxepin-2(3H)-ylideneacetyl-CoA (R09837, EC 5.3.3.18). Catalysed by 2-(1,2-epoxy-1,2-dihydrophenyl)acetyl-CoA isomerase: HH213_07035.
(4) 2-Oxepin-2(3H)-ylideneacetyl-CoA => 3-Oxo-5,6-dehydrosuberyl-CoA semialdehyde. 2-Oxepin-2(3H)-ylideneacetyl-CoA + H2O <=> 3-Oxo-5,6-dehydrosuberyl-CoA semialdehyde (R09836, EC 3.3.2.12). Catalysed by oxepin-CoA hydrolase / 3-oxo-5,6-dehydrosuberyl-CoA semialdehyde dehydrogenase: paaZ (HH213_07005).
(5) 3-Oxo-5,6-dehydrosuberyl-CoA semialdehyde => 3-Oxo-5,6-dehydrosuberyl-CoA. 3-Oxo-5,6-dehydrosuberyl-CoA semialdehyde + NADP+ + H2O <=> 3-Oxo-5,6-dehydrosuberyl-CoA + NADPH + H+ (R09820, EC 1.2.1.91). Catalysed by oxepin-CoA hydrolase / 3-oxo-5,6-dehydrosuberyl-CoA semialdehyde dehydrogenase: paaZ.
(6) 3-Oxo-5,6-dehydrosuberyl-CoA => 5-Carboxy-2-pentenoyl-CoA. 3-Oxo-5,6-dehydrosuberyl-CoA + CoA <=> 5-Carboxy-2-pentenoyl-CoA + Acetyl-CoA (R09839, EC 2.3.1.223). Catalysed by 2-(1,2-epoxy-1,2-dihydrophenyl)acetyl-CoA isomerase: HH213_07035.
(7) 5-Carboxy-2-pentenoyl-CoA => (3S)-3-Hydroxyadipyl-CoA. Reaction R06942. No gene is listed for this step.
(8) (3S)-3-Hydroxyadipyl-CoA => 3-Oxoadipyl-CoA. (3S)-3-Hydroxyadipyl-CoA + NAD+ <=> 3-Oxoadipyl-CoA + NADH + H+ (R06941, EC 1.1.1.157). Catalysed by 3-hydroxybutyryl-CoA dehydrogenase: paaC (HH213_07030).
(9) 3-Oxoadipyl-CoA => Succinyl-CoA. Reaction R00829. No gene is listed for this step.

[Further reactions]
Phenylacetyl-CoA => Phenylacetic acid. Phenylacetyl-CoA + H2O <=> Phenylacetic acid + CoA (R09840, EC 3.1.2.-). Catalysed by acyl-CoA thioesterase: paaI (HH213_07025).
Phenylpyruvate <=> L-Phenylalanine. L-Phenylalanine + 2-Oxoglutarate <=> Phenylpyruvate + L-Glutamate (R00694, EC 2.6.1.57, 2.6.1.9). Catalysed by histidinol-phosphate aminotransferase: HH213_10335, HH213_19015, HH213_24250; aromatic-amino-acid transaminase: HH213_02245.
D-Phenylalanine => Phenylpyruvate. D-Phenylalanine + H2O + Quinone <=> Phenylpyruvate + Ammonia + Hydroquinone (R01374, EC 1.4.5.1). Catalysed by D-amino-acid dehydrogenase: HH213_22985.
2-Phenylacetamide => Phenylacetic acid. 2-Phenylacetamide + H2O <=> Phenylacetic acid + Ammonia (R02540, EC 3.5.1.4). Catalysed by amidase: HH213_00630.
L-Phenylalanine => 2-Phenylacetamide. L-Phenylalanine + Oxygen <=> 2-Phenylacetamide + CO2 (R00698, EC 1.11.1.21). Catalysed by catalase-peroxidase: katG (HH213_11040).
L-Phenylalanine => Phenethylamine. L-Phenylalanine <=> Phenethylamine + CO2 (R00699, EC 4.1.1.28). Catalysed by aromatic-L-amino-acid/L-tryptophan decarboxylase: HH213_25430.
Phenethylamine <=> Phenylacetaldehyde. Phenethylamine + Oxygen + H2O <=> Phenylacetaldehyde + Ammonia + Hydrogen peroxide (R02613, EC 1.4.3.4). Catalysed by monoamine oxidase: HH213_14195, HH213_29430.
